Organism: Collichthys lucidus. Proteins placed by automatic annotation (unreviewed entries).

Sub-pathway: CTP from cytidine
Step 1 of 3: uridine/cytidine kinase (EC 2.7.1.48). Genes: D9C73_008222 (A0A4U5UIY4), D9C73_011809 (A0A4U5USP7), D9C73_018496 (A0A4U5VA29), D9C73_013605 (A0A4V6AQE7)
  uridine + ATP = UMP + ADP + H(+) [RHEA:16825]
  cytidine + ATP = CMP + ADP + H(+) [RHEA:24674]
Step 1 of 3: uridine/cytidine kinase (EC 2.7.1.48). Genes: D9C73_010946 (A0A4U5UPA4), D9C73_010444 (A0A4U5UPC0), D9C73_010908 (A0A4U5UQE5)
  cytidine + ATP = CMP + ADP + H(+) [RHEA:24674]
  uridine + ATP = UMP + ADP + H(+) [RHEA:16825]

Pathway: CTP biosynthesis via salvage pathway (pyrimidine metabolism) in Collichthys lucidus.
